Polypeptide chain elongation in Effusibacillus dendaii

Class: Protein biosynthesis. Proteins placed by automatic annotation (unreviewed entries).

Other members. Genes: efp (skT53_09180, A0A7I8D6Z6)
